# Chlorocyclohexane and chlorobenzene degradation - Candidatus Andeanibacterium colombiense
KEGG pathway acob00361
Organism: Candidatus Andeanibacterium colombiense (Prokaryotes > Bacteria > Alphaproteobacteria > Andeanibacterium)
Genes are placed on KEGG's reference pathway by orthology. The organism may not use every step.
Class: Metabolism > Xenobiotics biodegradation and metabolism

[Reactions]
  2,5-Dichloro-carboxymethylenebut-2-en-4-olide => 2,5-Dichloro-4-oxohex-2-enedioate. 2,5-Dichloro-carboxymethylenebut-2-en-4-olide + H2O <=> 2,5-Dichloro-4-oxohex-2-enedioate (R06835, EC 3.1.1.45). Catalysed by carboxymethylenebutenolidase: P0Y56_10650.
  cis-2-Chloro-4-carboxymethylenebut-2-en-1,4-olide => 2-Chloromaleylacetate. cis-2-Chloro-4-carboxymethylenebut-2-en-1,4-olide + H2O <=> 2-Chloromaleylacetate (R05511, EC 3.1.1.45). Catalysed by carboxymethylenebutenolidase: P0Y56_10650.
  trans-4-Carboxymethylenebut-2-en-4-olide => 2-Maleylacetate. trans-4-Carboxymethylenebut-2-en-4-olide + H2O <=> 2-Maleylacetate (R06838, EC 3.1.1.45). Catalysed by carboxymethylenebutenolidase: P0Y56_10650.
  2,4-Dichlorophenoxyacetate => 2,4-Dichlorophenol. 2,4-Dichlorophenoxyacetate + 2-Oxoglutarate + Oxygen <=> 2,4-Dichlorophenol + Glyoxylate + Succinate + CO2 (R05419, EC 1.14.11.-). Catalysed by 2,4-dichlorophenoxyacetate dioxygenase: P0Y56_06780, P0Y56_09770, P0Y56_09780.
  4-Chlorophenoxyacetate => 4-Chlorophenol. 4-Chlorophenoxyacetate + 2-Oxoglutarate + Oxygen <=> 4-Chlorophenol + Glyoxylate + Succinate + CO2 (R05493, EC 1.14.11.-). Catalysed by 2,4-dichlorophenoxyacetate dioxygenase: P0Y56_06780, P0Y56_09770, P0Y56_09780.
  cis-4-Carboxymethylenebut-2-en-4-olide => 2-Maleylacetate. cis-4-Carboxymethylenebut-2-en-4-olide + H2O <=> 2-Maleylacetate (R03893, EC 3.1.1.45). Catalysed by carboxymethylenebutenolidase: P0Y56_10650.
  Protoanemonin => cis-Acetylacrylate. Protoanemonin + H2O <=> cis-Acetylacrylate (R05510, EC 3.1.1.45). Catalysed by carboxymethylenebutenolidase: P0Y56_10650.
  2,3,5-Trichlorodienelactone => 2,3,5-Trichloromaleylacetate. 2,3,5-Trichlorodienelactone + H2O <=> 2,3,5-Trichloromaleylacetate (R09136, EC 3.1.1.45). Catalysed by carboxymethylenebutenolidase: P0Y56_10650.
